Nucleotide salvage pathway in Lactobacillus gasseri ERR2221406
Subsystem of AGORA2 Lactobacillus gasseri ERR2221406, a genome-scale metabolic model of Lactobacillus gasseri ERR2221406, version 2.01. It holds 4 reactions and 6 genes.
Reactions are grouped by the subsystem they have in other AGORA2 strains.

1. Adenine Phosphoribosyltransferase (ADPT), EC 2.4.2.7, 2.4.2.8
   Adenine + 5-Phospho-alpha-D-ribose 1-diphosphate → AMP + Diphosphate  (cytoplasm)
   Genes: ERR2221406.contigs.RAST.CDS.1274

2. Guanine Phosphoribosyltransferase (GUAPRT), EC 2.4.2.22, 2.4.2.7, 2.4.2.8
   Guanine + 5-Phospho-alpha-D-ribose 1-diphosphate → GMP + Diphosphate  (cytoplasm)
   Genes: ERR2221406.contigs.RAST.CDS.1142 or ERR2221406.contigs.RAST.CDS.1017

3. Hypoxanthine Phosphoribosyltransferase (Hypoxanthine) (HXPRT), EC 2.4.2.8
   Hypoxanthine + 5-Phospho-alpha-D-ribose 1-diphosphate → IMP + Diphosphate  (cytoplasm)
   Genes: ERR2221406.contigs.RAST.CDS.1017 or ERR2221406.contigs.RAST.CDS.1142

4. uracil phosphoribosyltransferase (UPPRT), EC 2.4.2.9
   5-Phospho-alpha-D-ribose 1-diphosphate + uracil → Diphosphate + UMP  (cytoplasm)
   Genes: (ERR2221406.contigs.RAST.CDS.1763 or ERR2221406.contigs.RAST.CDS.1343 or ERR2221406.contigs.RAST.CDS.1348) and (ERR2221406.contigs.RAST.CDS.1343 or ERR2221406.contigs.RAST.CDS.1348)

Genes: ERR2221406.contigs.RAST.CDS.1274, ERR2221406.contigs.RAST.CDS.1142, ERR2221406.contigs.RAST.CDS.1017, ERR2221406.contigs.RAST.CDS.1763, ERR2221406.contigs.RAST.CDS.1343, ERR2221406.contigs.RAST.CDS.1348